# Sulfoquinovose metabolism - Cyanobium gracile
KEGG pathway cgc00566
Organism: Cyanobium gracile (Prokaryotes > Bacteria > Cyanobacteriota > Cyanobium)
Genes are placed on KEGG's reference pathway by orthology. The organism may not use every step.

Sulfoquinovosyldiacylglycerol (SQDG) biosynthesis, glucose-1P => SQDG (module M01048, complete in this genome)
1) D-Glucose 1-phosphate => UDP-glucose. UTP + D-Glucose 1-phosphate <=> Diphosphate + UDP-glucose (R00289, EC 2.7.7.9). Catalysed by UTP---glucose-1-phosphate uridylyltransferase: Cyagr_2881.
2) UDP-glucose => UDP-6-sulfoquinovose. UDP-glucose + Sulfite <=> UDP-6-sulfoquinovose + H2O (R05775, EC 3.13.1.1). Catalysed by UDP-sulfoquinovose synthase: Cyagr_2307.
3) UDP-6-sulfoquinovose + 1,2-Diacyl-sn-glycerol => Sulfoquinovosyldiacylglycerol. UDP-6-sulfoquinovose + 1,2-Diacyl-sn-glycerol <=> Sulfoquinovosyldiacylglycerol + UDP (R06867). Catalysed by sulfoquinovosyltransferase: Cyagr_2308.

Modules complete in this genome
* Sulfoquinovosyldiacylglycerol (SQDG) biosynthesis, glucose-1P => SQDG (M01048)
